Clusters of the STRING functional association network
Organism: Zea mays

MULE transposase domain, and Transposase-like protein DAYSLEEPER: A0A096QBS7, A0A1D6E8G6, LOC103637556, A0A1D6GDZ6, A0A1D6GI76, A0A1D6GNF7, A0A1D6IFR8, Pco137385, A0A1D6JGA3, A0A1D6KXY5, A0A1D6L370, A0A1D6L6J8, A0A1D6MFC8, AW258116, A0A1D6NQD0, A0A1D6PUU7, B7ZYB1_MAIZE, C0PDI2_MAIZE, K7VFE6_MAIZE
MULE transposase domain, and Transposase-like protein DAYSLEEPER: A0A096QBS7, A0A1D6GI76, A0A1D6IFR8, Pco137385, A0A1D6JGA3, A0A1D6L370, A0A1D6L6J8, A0A1D6MFC8, AW258116, A0A1D6NQD0, K7VFE6_MAIZE
MULE transposase domain, and BED zinc finger: A0A096QBS7, A0A1D6GI76, A0A1D6IFR8, Pco137385, A0A1D6MFC8, A0A1D6NQD0
MULE transposase domain, and Transposase-like protein DAYSLEEPER: A0A1D6JGA3, A0A1D6L370, A0A1D6L6J8, AW258116, K7VFE6_MAIZE
Mixed, incl. Transposase-like protein DAYSLEEPER, and DDE transposase sub-family: A0A1D6E8G6, A0A1D6GDZ6, A0A1D6GNF7, A0A1D6KXY5, A0A1D6PUU7, B7ZYB1_MAIZE, C0PDI2_MAIZE
Domain of unknown function (DUF4413), and Domain of unknown function DUF659: A0A1D6E6X7, A0A1D6E7B9, A0A1D6EAN2, A0A1D6EAZ0, A0A1D6EXQ7, A0A1D6FSE4, A0A1D6FY97, A0A1D6HI94, A0A1D6IYI2, A0A1D6IYS8, A0A1D6JF05, A0A1D6JRT6, A0A1D6KC42, A0A1D6KRY7, A0A1D6LKQ3, A0A1D6M0G0, A0A1D6NAV6, A0A1D6P6T9, TRAC9_MAIZE, TRA1_MAIZE
hAT-like transposase, RNase-H fold, and Domain of unknown function DUF659: A0A1D6EXQ7, A0A1D6FY97, A0A1D6HI94, A0A1D6KC42, A0A1D6KRY7, A0A1D6NAV6, TRAC9_MAIZE, TRA1_MAIZE
BED zinc finger, and DDE transposase sub-family: A0A1D6E7B9, A0A1D6FSE4, A0A1D6IYS8, A0A1D6JF05, A0A1D6P6T9
DDE transposase sub-family, and Transposition: A0A1D6H107, A0A1D6HEA0, A0A1D6M6J2, A0A1D6P2X5, B4FHI2_MAIZE
HAT, C-terminal dimerisation domain, and Domain of unknown function DUF659: A0A1D6G874, A0A1D6IUF6, A0A1D6IVE3, A0A1D6IW34, A0A1D6IZ19, A0A1D6LKN4, A0A1D6LTP9, A0A1D6MU27, A0A1D6NY79, A0A1D6PV35
HAT, C-terminal dimerisation domain, and Domain of unknown function DUF659: A0A1D6G874, A0A1D6IUF6, A0A1D6IZ19, A0A1D6LTP9, A0A1D6MU27
Mixed, incl. Cleft lip and palate transmembrane 1, and Beta-glucuronosyltransferase GlcAT14A/B/C: A0A1D6E9Z1, A0A1D6JA04, Pco126512b, B6SSW7_MAIZE, C0P7Q7_MAIZE, MYB89, PDIL1-4
DDE transposase sub-family, and FCERI mediated MAPK activation: A0A1D6EN52, A0A1D6F1A8, A0A1D6FQM7, A0A1D6MXJ0, B6UIJ2_MAIZE, K7V3R3_MAIZE, K7VVL5_MAIZE
Mostly uncharacterized, incl. Anaphase-promoting complex subunit 4, and Fatty acid desaturase: A0A1D6EPM3, LOC103649319, A0A1D6FC44, A0A1D6FNG9, A0A1D6G098, A0A1D6GL79, LOC100501277, A0A1D6GVS0, A0A1D6GY69, A0A1D6H0V3, A0A1D6HC04, LOC103627811, A0A1D6IQZ0, A0A1D6K7E8, LOC103638337, LOC103643235, A0A1D6KZ67, A0A1D6L317, A0A1D6LES1, A0A1D6LHI7, A0A1D6LJ18, A0A1D6LRB1, LOC100125641, LOC100273743, A0A1D6M7Z4, A0A1D6MM70, LOC103637954, A0A1D6NZR8, A0A1D6PZS0, A0A1D6QKV4, IDP1459, A0A1X7YFC6, TIDP3466, Pco101267, B4FMP9_MAIZE, B4FPN4_MAIZE, Pco076336b, B6TN80_MAIZE, B6U144_MAIZE, C0HFH6_MAIZE, Pco101707a, Umc1539, K7TN39_MAIZE, K7U2U1_MAIZE, K7U7B3_MAIZE, K7UVL6_MAIZE, K7WA82_MAIZE
Mixed, incl. Anaphase-promoting complex subunit 4, and Peroxiredoxin-like 2A/B/C: A0A1D6EPM3, LOC103649319, A0A1D6G098, A0A1D6GL79, LOC100501277, A0A1D6GVS0, A0A1D6GY69, A0A1D6H0V3, A0A1D6HC04, LOC103627811, A0A1D6K7E8, LOC103643235, A0A1D6KZ67, A0A1D6L317, A0A1D6LES1, A0A1D6LHI7, A0A1D6LJ18, A0A1D6LRB1, LOC100125641, A0A1D6M7Z4, A0A1D6MM70, LOC103637954, A0A1D6NZR8, A0A1D6PZS0, A0A1D6QKV4, IDP1459, A0A1X7YFC6, TIDP3466, Pco101267, B4FPN4_MAIZE, Pco076336b, B6TN80_MAIZE, B6U144_MAIZE, C0HFH6_MAIZE, Pco101707a, Umc1539, K7TN39_MAIZE, K7U7B3_MAIZE, K7WA82_MAIZE
Mixed, incl. Anaphase-promoting complex subunit 4, and Peroxiredoxin-like 2A/B/C: A0A1D6EPM3, LOC103649319, A0A1D6G098, LOC100501277, A0A1D6GY69, A0A1D6H0V3, A0A1D6HC04, A0A1D6K7E8, LOC103643235, A0A1D6L317, A0A1D6LES1, A0A1D6LHI7, A0A1D6LJ18, LOC100125641, A0A1D6M7Z4, A0A1D6MM70, LOC103637954, A0A1D6NZR8, A0A1D6PZS0, A0A1D6QKV4, IDP1459, A0A1X7YFC6, TIDP3466, Pco101267, B4FPN4_MAIZE, Pco076336b, B6TN80_MAIZE, B6U144_MAIZE, C0HFH6_MAIZE, Pco101707a, Umc1539, K7TN39_MAIZE, K7U7B3_MAIZE, K7WA82_MAIZE
Mixed, incl. Anaphase-promoting complex subunit 4, and Peroxiredoxin-like 2A/B/C: A0A1D6EPM3, LOC103649319, A0A1D6G098, LOC100501277, A0A1D6GY69, A0A1D6H0V3, A0A1D6HC04, LOC103643235, A0A1D6L317, A0A1D6LHI7, LOC100125641, A0A1D6M7Z4, A0A1D6MM70, LOC103637954, A0A1D6NZR8, A0A1D6QKV4, A0A1X7YFC6, TIDP3466, Pco101267, B4FPN4_MAIZE, Pco076336b, B6TN80_MAIZE, B6U144_MAIZE, C0HFH6_MAIZE, Pco101707a, Umc1539, K7TN39_MAIZE, K7U7B3_MAIZE, K7WA82_MAIZE
Mixed, incl. Anaphase-promoting complex subunit 4, and Peroxiredoxin-like 2A/B/C: LOC103649319, LOC100501277, A0A1D6H0V3, A0A1D6HC04, LOC103643235, A0A1D6L317, A0A1D6LHI7, LOC100125641, A0A1D6M7Z4, A0A1D6MM70, LOC103637954, A0A1D6NZR8, A0A1D6QKV4, A0A1X7YFC6, Pco101267, B4FPN4_MAIZE, Pco076336b, B6TN80_MAIZE, B6U144_MAIZE, C0HFH6_MAIZE, Pco101707a, Umc1539, K7TN39_MAIZE, K7U7B3_MAIZE
Mixed, incl. Anaphase-promoting complex subunit 4, and Peroxiredoxin-like 2A/B/C: LOC103649319, A0A1D6HC04, A0A1D6L317, A0A1D6LHI7, A0A1D6M7Z4, A0A1D6MM70, LOC103637954, A0A1D6NZR8, A0A1D6QKV4, Pco101267, B4FPN4_MAIZE, Pco076336b, B6TN80_MAIZE, B6U144_MAIZE, C0HFH6_MAIZE, Pco101707a, Umc1539, K7TN39_MAIZE, K7U7B3_MAIZE
Mixed, incl. Anaphase-promoting complex subunit 4, and Selenoprotein SelK/SelG: A0A1D6HC04, A0A1D6LHI7, A0A1D6M7Z4, A0A1D6MM70, LOC103637954, A0A1D6QKV4, B4FPN4_MAIZE, Pco076336b, B6TN80_MAIZE, C0HFH6_MAIZE, K7TN39_MAIZE, K7U7B3_MAIZE
Anaphase-promoting complex subunit 4, and PRC1 complex: A0A1D6LHI7, A0A1D6M7Z4, A0A1D6MM70, LOC103637954, A0A1D6QKV4, C0HFH6_MAIZE, K7U7B3_MAIZE
Selenoprotein SelK/SelG, and Anaphase-promoting complex subunit 15: A0A1D6HC04, B4FPN4_MAIZE, Pco076336b, B6TN80_MAIZE, K7TN39_MAIZE
Rdx family, and Peroxiredoxin-like 2A/B/C: LOC103649319, A0A1D6NZR8, Pco101267, B6U144_MAIZE, Umc1539
Mixed, incl. Pre-mRNA splicing factor, and Pre-mRNA-splicing factor SLU7: A0A1D6ENM2, A0A1D6EWN6, A0A1D6GIN3, A0A1D6GPU4, A0A1D6K580, LOC103629005, Cl15601_2, LOC100502246, A0A1D6QJD7, Pco114009a, C0PH10_MAIZE, K7VKY1_MAIZE
Mixed, incl. ABC-transporter N-terminal, and ABC-type transporter activity: A0A1D6E8B1, A0A1D6EDF5, A0A1D6EFT4, LOC103647275, A0A1D6ERM7, A0A1D6FHG0, A0A1D6FI81, A0A1D6FKD7, A0A1D6FPN5, CYP71Z16, A0A1D6GYS2, A0A1D6GYS3, A0A1D6HQM5, LOC103631870, A0A1D6HZ25, A0A1D6HZ26, A0A1D6I198, A0A1D6I1A8, Umc1134, LOC103633239, A0A1D6J774, A0A1D6KKY1, A0A1D6KL67, KSL4, A0A1D6L8U3, A0A1D6LCR5, A0A1D6LKK7, A0A1D6LT24, A0A1D6MJX0, A0A1D6NDI1, A0A1D6NDI4, A0A1D6P1W9, A0A1D6PFK2, A0A1D6PWC8, A0A1D6Q3E9, A0A1D6QJ88, LOC103654533, A0A1X7YE00, B4FV72_MAIZE, Pco083783, Pco073447, B8A095_MAIZE, K7THR6_MAIZE, K7TN88_MAIZE, K7UJ00_MAIZE, K7V2R4_MAIZE, Q8LGM8_MAIZE, HIR2
Mixed, incl. ABC-transporter N-terminal, and Polyketide cyclase / dehydrase and lipid transport: A0A1D6E8B1, A0A1D6EDF5, A0A1D6EFT4, A0A1D6ERM7, A0A1D6FI81, A0A1D6FKD7, A0A1D6FPN5, A0A1D6GYS2, A0A1D6GYS3, A0A1D6HQM5, A0A1D6HZ25, A0A1D6HZ26, A0A1D6I1A8, A0A1D6J774, A0A1D6KL67, A0A1D6L8U3, A0A1D6LKK7, A0A1D6MJX0, A0A1D6NDI1, A0A1D6PFK2, A0A1D6Q3E9, A0A1X7YE00, B4FV72_MAIZE, B8A095_MAIZE, K7V2R4_MAIZE
Mixed, incl. ABC-transporter N-terminal, and Polyketide cyclase / dehydrase and lipid transport: A0A1D6EDF5, A0A1D6ERM7, A0A1D6FI81, A0A1D6FKD7, A0A1D6FPN5, A0A1D6GYS2, A0A1D6GYS3, A0A1D6HZ25, A0A1D6HZ26, A0A1D6I1A8, A0A1D6J774, A0A1D6KL67, A0A1D6L8U3, A0A1D6LKK7, A0A1D6NDI1, A0A1D6PFK2, A0A1D6Q3E9, A0A1X7YE00, B4FV72_MAIZE, K7V2R4_MAIZE
Mixed, incl. Pre-mRNA splicing factor, and Pre-mRNA-processing factor 17: A0A1D6ENM2, A0A1D6EWN6, A0A1D6GIN3, A0A1D6K580, A0A1D6QJD7
Mixed, incl. ABC-transporter N-terminal, and Polyketide cyclase / dehydrase and lipid transport: A0A1D6EDF5, A0A1D6FI81, A0A1D6FKD7, A0A1D6FPN5, A0A1D6GYS3, A0A1D6HZ25, A0A1D6HZ26, A0A1D6I1A8, A0A1D6J774, A0A1D6L8U3, A0A1D6NDI1, A0A1D6PFK2, A0A1D6Q3E9, A0A1X7YE00, B4FV72_MAIZE
ABC transporter, and CAAX-box protein processing: A0A1D6EDF5, A0A1D6FI81, A0A1D6FKD7, A0A1D6FPN5, A0A1D6GYS3, A0A1D6HZ25, A0A1D6HZ26, A0A1D6I1A8, A0A1D6L8U3, A0A1D6NDI1
ABC transporter, and ATP-binding cassette transporter, PDR-like subfamily G, domain 2: A0A1D6FI81, A0A1D6GYS3, A0A1D6HZ26, A0A1D6I1A8, A0A1D6L8U3
Mixed, incl. Plant methyltransferase dimerisation domain, and ABC transporter family G domain: A0A1D6E8B1, A0A1D6EFT4, A0A1D6HQM5, A0A1D6MJX0, B8A095_MAIZE
Mixed, incl. Plant PDR ABC transporter associated, and Diterpene phytoalexin metabolic process: LOC103647275, A0A1D6FHG0, CYP71Z16, LOC103631870, A0A1D6I198, Umc1134, LOC103633239, A0A1D6KKY1, KSL4, A0A1D6LCR5, A0A1D6LT24, A0A1D6NDI4, A0A1D6P1W9, A0A1D6PWC8, A0A1D6QJ88, LOC103654533, Pco083783, Pco073447, K7THR6_MAIZE, K7TN88_MAIZE, K7UJ00_MAIZE, Q8LGM8_MAIZE, HIR2
Mixed, incl. Plant PDR ABC transporter associated, and Diterpene phytoalexin metabolic process: A0A1D6FHG0, CYP71Z16, A0A1D6I198, Umc1134, LOC103633239, A0A1D6KKY1, KSL4, A0A1D6LCR5, A0A1D6QJ88, LOC103654533, Pco083783, Pco073447, K7THR6_MAIZE, K7TN88_MAIZE, K7UJ00_MAIZE, Q8LGM8_MAIZE, HIR2
Plant PDR ABC transporter associated, and Regulation of GTP binding: A0A1D6FHG0, A0A1D6I198, Umc1134, A0A1D6KKY1, A0A1D6LCR5, A0A1D6QJ88, LOC103654533, Pco083783, K7TN88_MAIZE, K7UJ00_MAIZE, Q8LGM8_MAIZE
Mixed, incl. Regulation of GTP binding, and Plant PDR ABC transporter associated: Umc1134, A0A1D6QJ88, Pco083783, K7TN88_MAIZE, K7UJ00_MAIZE, Q8LGM8_MAIZE
Diterpene phytoalexin metabolic process, and Late embryogenesis abundant protein: CYP71Z16, KSL4, Pco073447, K7THR6_MAIZE, HIR2
Plant PDR ABC transporter associated, and Cation/H+ exchanger, CPA1 family: LOC103647275, LOC103631870, A0A1D6LT24, A0A1D6NDI4, A0A1D6PWC8
Mixed, incl. SCAMP family, and tRNA-guanine transglycosylation: LOC100276448, A0A1D6FST2, TIDP3727, A0A1D6GM36, A0A1D6HGR9, Cl26839_1, A0A1D6I4L5, A0A1D6IFV5, A0A1D6JDF5, A0A1D6JRA2, A0A1D6KW72, A0A1D6M7L4, Si614044d02, A0A1D6NMI8, A0A1D6P4A7, B4FNI8_MAIZE, Umc2600, B4FUZ1_MAIZE, Cl359_1(434), COL8, NAC75, C0HHM1_MAIZE
SCAMP family, and tRNA-guanine transglycosylation: LOC100276448, A0A1D6FST2, TIDP3727, A0A1D6GM36, A0A1D6HGR9, Cl26839_1, A0A1D6I4L5, A0A1D6IFV5, A0A1D6JDF5, A0A1D6JRA2, A0A1D6M7L4, A0A1D6NMI8, A0A1D6P4A7, B4FNI8_MAIZE, Umc2600, C0HHM1_MAIZE
